Alanine and Aspartate Metabolism in Xylella fastidiosa 9a5c
Subsystem of EMBL GEMs Xylella fastidiosa 9a5c, a genome-scale metabolic model of Xylella fastidiosa 9a5c. It holds 6 reactions and 5 genes.
The model file names no subsystems; reactions are grouped by the subsystem or pathway that their identifiers have in BiGG, VMH, KEGG or MetaCyc, so a group may be only a fragment of its pathway.

- L-Alanine <=> D-Alanine in the cytosol. Alanine racemase (EC 5.1.1.1), encoded by WP_031337060.1.
- D-Alanine + FAD + H2O => FADH2 + Ammonium + Pyruvate in the cytosol. D-Amino acid dehydrogenase (EC 1.4.99.1), encoded by WP_010893371.1.
- 2-Oxoglutarate + L-Alanine <=> L-Glutamate + Pyruvate in the cytosol. L-alanine transaminase (EC 2.6.1.2), encoded by WP_010894842.1.
- 2-Oxoglutarate + L-Aspartate <=> L-Glutamate + Oxaloacetate in the cytosol. Aspartate transaminase (EC 2.6.1.1), encoded by WP_010894842.1.
- L-Aspartate + ATP + L-Glutamine + H2O => AMP + L-Asparagine + L-Glutamate + H+ + Diphosphate in the cytosol. Asparagine synthase (glutamine-hydrolysing) (EC 6.3.5.4), encoded by WP_010892664.1.
- L-Aspartate + H2O + O2 => Hydrogen peroxide + Ammonium + Oxaloacetate in the cytosol. L-aspartate oxidase (EC 1.4.3.2), encoded by WP_010894390.1.

Genes: WP_031337060.1, WP_010894842.1, WP_010892664.1, WP_010894390.1, WP_010893371.1